Pyridoxal 5'-phosphate salvage in Acinetobacter qingfengensis

Class: Cofactor metabolism. Proteins placed by automatic annotation (unreviewed entries).

Sub-pathway: pyridoxal 5'-phosphate from pyridoxine 5'-phosphate
Step 1 of 1: pyridoxal 5'-phosphate synthase (EC 1.4.3.5). Genes: pdxH (BJI46_06900, A0A1E7QWU5)
  pyridoxine 5'-phosphate + O2 = pyridoxal 5'-phosphate + H2O2 [RHEA:15149]
  pyridoxamine 5'-phosphate + O2 + H2O = pyridoxal 5'-phosphate + H2O2 + NH4(+) [RHEA:15817]
